Transport, extracellular in Alkalibacterium pelagium DSM 19183
Subsystem of EMBL GEMs Alkalibacterium pelagium DSM 19183, a genome-scale metabolic model of Alkalibacterium pelagium DSM 19183. It holds 34 reactions and 22 genes.
The model file names no subsystems; reactions are grouped by the subsystem or pathway that their identifiers have in BiGG, VMH, KEGG or MetaCyc, so a group may be only a fragment of its pathway.

reaction | equation | compartment | EC | gene rule | PMID
ACALDt: Acetaldehyde reversible transport | Acetaldehyde [extracellular space] ⇌ Acetaldehyde [cytosol] | several | - | none (spontaneous) | -
AKGMAL: Alpha ketoglutaratemalate transporter | 2-Oxoglutarate [cytosol] + L-Malate [extracellular space] ⇌ L-Malate [cytosol] + 2-Oxoglutarate [extracellular space] | several | - | - | -
ALAt2r: L alanine reversible transport via proton symport | L-Alanine [extracellular space] + H+ [extracellular space] ⇌ L-Alanine [cytosol] + H+ [cytosol] | several | - | WP_091481556.1 | -
ALAt4: Alanine-Sodium symporter | L-Alanine [extracellular space] + Sodium [extracellular space] → L-Alanine [cytosol] + Sodium [cytosol] | several | - | WP_091481556.1 or WP_091483010.1 | -
ARAB_Dt: D arabinose reversible transport | D Arabinose [extracellular space] ⇌ D Arabinose [cytosol] | several | - | - | -
BZt: Benzoate transport (diffusion) | Benzoate [extracellular space] ⇌ Benzoate [cytosol] | several | - | none (spontaneous) | -
CHLt2: Choline transport via proton symport | Choline [extracellular space] + H+ [extracellular space] ⇌ Choline [cytosol] + H+ [cytosol] | several | - | WP_091481226.1 | -
CO2t: CO2 transporter via diffusion | CO2 [extracellular space] ⇌ CO2 [cytosol] | several | - | none (spontaneous) | -
CRNt7: Carnitine/butyrobetaine antiporter | Gamma-butyrobetaine [cytosol] + L-Carnitine [extracellular space] → L-Carnitine [cytosol] + Gamma-butyrobetaine [extracellular space] | several | - | - | -
DAPabc: M-diaminopimelic acid ABC transport | ATP [cytosol] + H2O [cytosol] + Meso-2,6-Diaminoheptanedioate [extracellular space] → Meso-2,6-Diaminoheptanedioate [cytosol] + ADP [cytosol] + H+ [cytosol] + Phosphate [cytosol] | several | - | - | -
DRIBabc: Deoxyribose transport via ABC system | ATP [cytosol] + H2O [cytosol] + Deoxyribose [extracellular space] → ADP [cytosol] + H+ [cytosol] + Phosphate [cytosol] + Deoxyribose [cytosol] | several | - | WP_091482111.1 and WP_091482113.1 and WP_091482116.1 and WP_091482118.1 | -
ETHAt: Ethanolamine transport via diffusion  extracellular | Ethanolamine [extracellular space] ⇌ Ethanolamine [cytosol] | several | - | - | -
GLCt2: D-glucose transport in via proton symport | D-Glucose [extracellular space] + H+ [extracellular space] → D-Glucose [cytosol] + H+ [cytosol] | several | - | WP_091480917.1 | -
GLYALDt: Glyceraldehyde facilitated diffusion | D-Glyceraldehyde [extracellular space] ⇌ D-Glyceraldehyde [cytosol] | several | - | WP_091479823.1 | -
GLYCt: Glycerol transport via channel | Glycerol [cytosol] ⇌ Glycerol [extracellular space] | several | - | WP_091479823.1 or WP_091481519.1 | -
GLYt2r: Glycine reversible transport via proton symport | Glycine [extracellular space] + H+ [extracellular space] ⇌ Glycine [cytosol] + H+ [cytosol] | several | - | WP_091481556.1 | -
GUAt2r: Guanine reversible transport via proton symport | Guanine [extracellular space] + H+ [extracellular space] → Guanine [cytosol] + H+ [cytosol] | several | - | WP_091478573.1 | -
H2Ot: H2O transport via diffusion | H2O [extracellular space] ⇌ H2O [cytosol] | several | - | WP_091482174.1 (can also be spontaneous) | -
H2St | Hydrogen sulfide [extracellular space] ⇌ Hydrogen sulfide [cytosol] | several | - | none (spontaneous) | -
HXANt2r: Hypoxanthine reversible transport via proton symport | H+ [extracellular space] + Hypoxanthine [extracellular space] → H+ [cytosol] + Hypoxanthine [cytosol] | several | - | WP_091478573.1 | -
Kt2r: Potassium reversible transport  via proton symport | H+ [extracellular space] + Potassium [extracellular space] → H+ [cytosol] + Potassium [cytosol] | several | - | WP_091479522.1 | -
NAt3_1: Sodium proton antiporter  HNA is 11 | Sodium [cytosol] + H+ [extracellular space] → H+ [cytosol] + Sodium [extracellular space] | several | - | WP_091480543.1 or WP_091480548.1 or WP_091480556.1 or WP_091480558.1 or WP_091480561.1 | -
NAt3_15: Sodium proton antiporter (H:NA is 1.5) | 2 Sodium [cytosol] + 3 H+ [extracellular space] → 3 H+ [cytosol] + 2 Sodium [extracellular space] | several | - | WP_091478608.1 | -
NCAMUP: Nicotinamide acid uptake | Nicotinamide [extracellular space] → Nicotinamide [cytosol] | several | - | - | -
NH4t: Ammonia reversible transport | Ammonium [extracellular space] ⇌ Ammonium [cytosol] | several | - | WP_091478580.1 (can also be spontaneous) | -
NMNTP: Nmntp | H+ [extracellular space] + NMN [extracellular space] → H+ [cytosol] + NMN [cytosol] | several | - | - | -
O2t: O2 transport  diffusion | O2 [extracellular space] ⇌ O2 [cytosol] | several | - | none (spontaneous) | -
PIt2r: Phosphate reversible transport via symport | H+ [extracellular space] + Phosphate [extracellular space] ⇌ H+ [cytosol] + Phosphate [cytosol] | several | - | WP_091483121.1 | -
PNTOt2: Pantothenate reversible transport via proton symport | H+ [extracellular space] + (R)-Pantothenate [extracellular space] ⇌ H+ [cytosol] + (R)-Pantothenate [cytosol] | several | - | - | -
PTRCORNt7: Putrescine/ornithine antiporter | Ornithine [cytosol] + Putrescine [extracellular space] ⇌ Putrescine [cytosol] + Ornithine [extracellular space] | several | - | WP_091481647.1 | -
PYDXNtr: Pyridoxine transport via diffusion | Pyridoxine [extracellular space] ⇌ Pyridoxine [cytosol] | several | - | - | -
SPMDt3: Spermidine transport out via proton antiport | Spermidine [cytosol] + H+ [extracellular space] → H+ [cytosol] + Spermidine [extracellular space] | several | - | - | -
SUCCt2r: Succinate transport via proton symport | H+ [extracellular space] + Succinate [extracellular space] ⇌ H+ [cytosol] + Succinate [cytosol] | several | - | - | -
UREAt: Urea transport via facilitate diffusion | Urea [extracellular space] ⇌ Urea [cytosol] | several | - | WP_091479823.1 | -

Genes: WP_091481556.1, WP_091483010.1, WP_091481226.1, WP_091482111.1, WP_091482113.1, WP_091482116.1, WP_091482118.1, WP_091480917.1, WP_091479823.1, WP_091481519.1, WP_091478573.1, WP_091482174.1, WP_091479522.1, WP_091480543.1, WP_091480548.1, WP_091480556.1, WP_091480558.1, WP_091480561.1, WP_091478608.1, WP_091478580.1, WP_091483121.1, WP_091481647.1